A KEGG organism pathway
Organism: Aspergillus fumigatus (Eukaryotes > Fungi > Ascomycetes > Eurotiomycetes)
Genes are placed on KEGG's reference pathway by orthology. The organism may not use every step.

## Reaction sequence 1 (genes listed for only part of it)
Step 1: GTP => 2,5-Diamino-6-(5-phospho-D-ribosylamino)pyrimidin-4(3H)-one. GTP + 4 H2O <=> Formate + 2,5-Diamino-6-(5-phospho-D-ribosylamino)pyrimidin-4(3H)-one + 2 Orthophosphate (R00425, EC 3.5.4.25). Catalysed by GTP cyclohydrolase II: AFUA_1G13300.
Step 2: 2,5-Diamino-6-(5-phospho-D-ribosylamino)pyrimidin-4(3H)-one => 2,5-Diamino-6-(5-phospho-D-ribitylamino)pyrimidin-4(3H)-one. 2,5-Diamino-6-(5-phospho-D-ribosylamino)pyrimidin-4(3H)-one + NADH + H+ <=> 2,5-Diamino-6-(5-phospho-D-ribitylamino)pyrimidin-4(3H)-one + NAD+ (R09375, EC 1.1.1.302). Catalysed by 2,5-diamino-6-(ribosylamino)-4(3H)-pyrimidinone 5'-phosphate reductase: AFUA_3G00360, AFUA_4G04730. Alternatively: 2,5-Diamino-6-(5-phospho-D-ribosylamino)pyrimidin-4(3H)-one + NADPH + H+ <=> 2,5-Diamino-6-(5-phospho-D-ribitylamino)pyrimidin-4(3H)-one + NADP+ (R09376, EC 1.1.1.302). Catalysed by 2,5-diamino-6-(ribosylamino)-4(3H)-pyrimidinone 5'-phosphate reductase: AFUA_3G00360, AFUA_4G04730.
Step 3: 2,5-Diamino-6-(5-phospho-D-ribitylamino)pyrimidin-4(3H)-one => 5-Amino-6-(5'-phospho-D-ribitylamino)uracil. Reaction R09377. No gene is listed for this step.
Step 4: 5-Amino-6-(5'-phospho-D-ribitylamino)uracil => 5-Amino-6-(1-D-ribitylamino)uracil. Reaction R07280. No gene is listed for this step.
Step 5: New starting compound: D-Ribulose 5-phosphate => L-3,4-Dihydroxybutan-2-one 4-phosphate. D-Ribulose 5-phosphate <=> L-3,4-Dihydroxybutan-2-one 4-phosphate + Formate (R07281, EC 4.1.99.12). Catalysed by 3,4-dihydroxy 2-butanone 4-phosphate synthase: AFUA_6G13140.
Step 6: 5-Amino-6-(1-D-ribitylamino)uracil + L-3,4-Dihydroxybutan-2-one 4-phosphate => 6,7-Dimethyl-8-(D-ribityl)lumazine. 5-Amino-6-(1-D-ribitylamino)uracil + L-3,4-Dihydroxybutan-2-one 4-phosphate <=> 6,7-Dimethyl-8-(D-ribityl)lumazine + 2 H2O + Orthophosphate (R04457, EC 2.5.1.78). Catalysed by 6,7-dimethyl-8-ribityllumazine synthase: AFUA_6G06345.
Step 7: 6,7-Dimethyl-8-(D-ribityl)lumazine => Riboflavin. 2 6,7-Dimethyl-8-(D-ribityl)lumazine <=> Riboflavin + 5-Amino-6-(1-D-ribitylamino)uracil (R00066, EC 2.5.1.9). Catalysed by riboflavin synthase: AFUA_1G06240.
Step 8: Riboflavin => FMN. ATP + Riboflavin <=> ADP + FMN (R00549, EC 2.7.1.26). Catalysed by riboflavin kinase: AFUA_2G05820.
Step 9: FMN => FAD. ATP + FMN <=> Diphosphate + FAD (R00161, EC 2.7.7.2). Catalysed by FAD synthetase: AFUA_6G11040.

## Further reactions
* FMN => Riboflavin. FMN + H2O <=> Riboflavin + Orthophosphate (R00548, EC 3.1.3.2). Catalysed by acid phosphatase: AFUA_1G03570, AFUA_1G16480, AFUA_4G03660, AFUA_5G01330, AFUA_6G11330, AFUA_8G01910; low molecular weight phosphotyrosine protein phosphatase: AFUA_2G01880.
* Dimethylallyl diphosphate => Dimethylallyl phosphate. Dimethylallyl diphosphate + H2O <=> Dimethylallyl phosphate + Orthophosphate (R12896, EC 3.6.1.-). Catalysed by ADP-ribose diphosphatase: AFUA_5G08240.

## Compounds on the reference map, across all species
FAD; GTP; FMN; D-Ribulose 5-phosphate; Dimethylallyl diphosphate; Riboflavin; Ribitol; Reduced riboflavin; 5-Amino-6-(5'-phosphoribosylamino)uracil; 2,5-Diamino-6-(5-phospho-D-ribosylamino)pyrimidin-4(3H)-one; FADH2; Prenol; Lumichrome; Reduced FMN; Dimethylbenzimidazole; 6,7-Dimethyl-8-(D-ribityl)lumazine; 5-Amino-6-(5'-phospho-D-ribitylamino)uracil; 5-Amino-6-(1-D-ribitylamino)uracil; 7-Hydroxy-6-methyl-8-ribityllumazine; L-3,4-Dihydroxybutan-2-one 4-phosphate; 2-Amino-5-formylamino-6-(5-phospho-D-ribosylamino)pyrimidin-4(3H)-one; 2,5-Diamino-6-(5-phospho-D-ribitylamino)pyrimidin-4(3H)-one; Dimethylallyl phosphate; Prenylated FMNH2

Name of this pathway: Riboflavin metabolism - Aspergillus fumigatus
KEGG pathway afm00740
Class: Metabolism > Metabolism of cofactors and vitamins

## Related pathways
* Pentose phosphate pathway; Pentose and glucuronate interconversions; Purine metabolism; Porphyrin metabolism; Terpenoid backbone biosynthesis
